Coenzyme F420 biosynthesis in Streptomyces harbinensis

Class: Cofactor biosynthesis. Proteins placed by automatic annotation (unreviewed entries).

Member: 2-phospho-L-lactate transferase (EC 2.7.8.28). Genes: fbiA (SAMN05444716_11515, A0A1I6W947)
  enolpyruvoyl-2-diphospho-5'-guanosine + 7,8-didemethyl-8-hydroxy-5-deazariboflavin = dehydro coenzyme F420-0 + GMP + H(+) [RHEA:27510]
Member: phosphoenolpyruvate guanylyltransferase (EC 2.7.7.105). Genes: fbiD (SAMN05444716_11019, A0A1I6VU54)
  phosphoenolpyruvate + GTP + H(+) = enolpyruvoyl-2-diphospho-5'-guanosine + diphosphate [RHEA:30519]
Member: coenzyme F420-0:L-glutamate ligase (EC 6.3.2.31); coenzyme F420-1:gamma-L-glutamate ligase (EC 6.3.2.34); dehydro coenzyme F420 reductase (EC 1.3.8.17). Genes: fbiB (SAMN05444716_11516, A0A1I6W970)
  oxidized coenzyme F420-0 + GTP + L-glutamate = oxidized coenzyme F420-1 + GDP + phosphate + H(+) [RHEA:30555]
  oxidized coenzyme F420-1 + GTP + L-glutamate = oxidized coenzyme F420-2 + GDP + phosphate + H(+) [RHEA:30523]
  oxidized coenzyme F420-0 + FMN + H(+) = dehydro coenzyme F420-0 + FMNH2 [RHEA:60360]
